Lipoprotein biosynthesis (diacylglyceryl transfer) in Wenzhouxiangella limi

Class: Protein modification. Proteins placed by automatic annotation (unreviewed entries).

Member: phosphatidylglycerol--prolipoprotein diacylglyceryl transferase (EC 2.5.1.145). Genes: lgt (G3I74_09225, A0A845VFB1)
  L-cysteinyl-[prolipoprotein] + a 1,2-diacyl-sn-glycero-3-phospho-(1'-sn-glycerol) = an S-1,2-diacyl-sn-glyceryl-L-cysteinyl-[prolipoprotein] + sn-glycerol 1-phosphate + H(+) [RHEA:56712]
